Organism: Spirosoma linguale DSM 74. Proteins placed by automatic annotation (unreviewed entries).

Sub-pathway: CoA from (R)-pantothenate
Step 1 of 5: pantothenate kinase (EC 2.7.1.33). Genes: coaX (Slin_1297, D2QLZ1), coaX (Slin_6393, D2QU69)
  (R)-pantothenate + ATP = (R)-4'-phosphopantothenate + ADP + H(+) [RHEA:16373]
Step 3 of 5: phosphopantothenoylcysteine decarboxylase (EC 4.1.1.36); phosphopantothenate--cysteine ligase (CTP) (EC 6.3.2.5). Genes: coaBC (Slin_1305, D2QLZ9)
  N-[(R)-4-phosphopantothenoyl]-L-cysteine + H(+) = (R)-4'-phosphopantetheine + CO2 [RHEA:16793]
  (R)-4'-phosphopantothenate + L-cysteine + CTP = N-[(R)-4-phosphopantothenoyl]-L-cysteine + CMP + diphosphate + H(+) [RHEA:19397]
Step 4 of 5: pantetheine-phosphate adenylyltransferase (EC 2.7.7.3). Genes: coaD (Slin_1465, D2QN31)
  (R)-4'-phosphopantetheine + ATP + H(+) = 3'-dephospho-CoA + diphosphate [RHEA:19801]
Step 5 of 5: dephospho-CoA kinase (EC 2.7.1.24). Genes: coaE (Slin_6325, D2QU02)
  3'-dephospho-CoA + ATP = ADP + CoA + H(+) [RHEA:18245]

Pathway: coenzyme A biosynthesis (cofactor biosynthesis) in Spirosoma linguale DSM 74.
